One subsystem of EMBL GEMs Gorillibacterium massiliense G5, a genome-scale metabolic model of Gorillibacterium massiliense G5: 10 reactions and 8 genes.
The model file names no subsystems; reactions are grouped by the subsystem or pathway that their identifiers have in BiGG, VMH, KEGG or MetaCyc, so a group may be only a fragment of its pathway.

- 2-Amino-4-hydroxy-6-(erythro-1,2,3-trihydroxypropyl)dihydropteridine triphosphate + 3 H2O => Dihydroneopterin + 2 H+ + 3 Phosphate in the cytosol. Alkaline phosphatase  Dihydroneopterin (EC 3.1.3.1), encoded by WP_040951693.1.
- Glycolaldehyde + H2O + NAD+ => Glycolate + 2 H+ + NADH in the cytosol. Glycolaldehyde dehydrogenase (EC 1.2.1.21), no gene assigned.
- ATP + 2 Amino 4 hydroxy 6 hydroxymethyl 7 8 dihydropteridine => AMP + H+ + 2 Amino 4 hydroxy 6 hydroxymethyl 7 8 dihydropteridine diphosphate in the cytosol. 2-amino-4-hydroxy-6-hydroxymethyldihydropteridine diphosphokinase, encoded by WP_040953074.1.
- 4-Aminobenzoate + 2 Amino 4 hydroxy 6 hydroxymethyl 7 8 dihydropteridine diphosphate => Dihydropteroate + Diphosphate in the cytosol. Dihydropteroate synthase (EC 2.5.1.15), encoded by WP_040953073.1.
- 10-Formyltetrahydrofolate + H2O => Formate + H+ + 5,6,7,8-Tetrahydrofolate in the cytosol. Formyltetrahydrofolate deformylase (EC 3.5.1.10), encoded by WP_040950474.1.
- ATP + Formate + 5,6,7,8-Tetrahydrofolate => 10-Formyltetrahydrofolate + ADP + Phosphate in the cytosol. Formate-tetrahydrofolate ligase (EC 6.3.4.3), encoded by WP_040949163.1.
- H2O + 5,10-Methenyltetrahydrofolate <=> 10-Formyltetrahydrofolate + H+ in the cytosol. Methenyltetrahydrofolate cyclohydrolase (EC 3.5.4.9), encoded by WP_040949163.1 or WP_040951338.1.
- Glycine + NAD+ + 5,6,7,8-Tetrahydrofolate => CO2 + 5,10-Methylenetetrahydrofolate + NADH + Ammonium in the cytosol. Glycine Cleavage System (EC 2.1.2.10), encoded by WP_040950797.1.
- 5,10-Methylenetetrahydrofolate + NADP+ <=> 5,10-Methenyltetrahydrofolate + NADPH in the cytosol. Methylenetetrahydrofolate dehydrogenase (NADP) (EC 1.5.1.5), encoded by WP_040951338.1.
- 2 H+ + 5,10-Methylenetetrahydrofolate + NADPH => 5-Methyltetrahydrofolate + NADP+ in the cytosol. 5 10 methylenetetrahydrofolatereductase  NADPH (EC 1.5.1.20), encoded by WP_040948584.1.

Subsystem: Folate Metabolism